Pathway: Sulfur metabolism - Rhodococcus erythropolis CCM2595
KEGG pathway rey00920
Organism: Rhodococcus erythropolis CCM2595 (Prokaryotes > Bacteria > Actinomycetota > Rhodococcus)
Genes are placed on KEGG's reference pathway by orthology. The organism may not use every step.
Class: Metabolism > Energy metabolism

Assimilatory sulfate reduction, sulfate => H2S (module M00176, complete in this genome)
(1) Sulfate <=> Adenylyl sulfate. ATP + Sulfate <=> Diphosphate + Adenylyl sulfate (R00529, EC 2.7.7.4). Catalysed by bifunctional enzyme CysN/CysC: O5Y_00635, O5Y_07900, O5Y_18270; sulfate adenylyltransferase subunit 1: O5Y_17290; sulfate adenylyltransferase subunit 2: O5Y_00640, O5Y_07895, O5Y_17285, O5Y_18275.
(2) Adenylyl sulfate => 3'-Phosphoadenylyl sulfate. ATP + Adenylyl sulfate <=> ADP + 3'-Phosphoadenylyl sulfate (R00509, EC 2.7.1.25). Catalysed by bifunctional enzyme CysN/CysC: O5Y_00635, O5Y_07900, O5Y_18270.
(3) 3'-Phosphoadenylyl sulfate => Sulfite. Thioredoxin + 3'-Phosphoadenylyl sulfate <=> Thioredoxin disulfide + Sulfite + Adenosine 3',5'-bisphosphate (R02021, EC 1.8.4.8). Catalysed by phosphoadenosine phosphosulfate reductase: O5Y_17280.
(4) Sulfite <=> Hydrogen sulfide. Hydrogen sulfide + 3 NADP+ + 3 H2O <=> Sulfite + 3 NADPH + 3 H+ (R00858, EC 1.8.1.2). Catalysed by sulfite reductase (NADPH) flavoprotein alpha-component: O5Y_09570, O5Y_27085. Alternatively: Hydrogen sulfide + 6 Oxidized ferredoxin + 3 H2O <=> Sulfite + 6 Reduced ferredoxin + 6 H+ (R00859, EC 1.8.7.1). Catalysed by sulfite reductase (ferredoxin): O5Y_17275.

Cysteine biosynthesis, serine => cysteine (module M00021, complete in this genome)
(1) L-Serine => O-Acetyl-L-serine. L-Serine + Acetyl-CoA <=> O-Acetyl-L-serine + CoA (R00586, EC 2.3.1.30). Catalysed by serine O-acetyltransferase: O5Y_04935.
(2) O-Acetyl-L-serine + Hydrogen sulfide => L-Cysteine. O-Acetyl-L-serine + Hydrogen sulfide <=> L-Cysteine + Acetate (R00897, EC 2.5.1.47). Catalysed by cysteine synthase: O5Y_04930, O5Y_08000.

Further reactions
- 3'-Phosphoadenylyl sulfate => Adenylyl sulfate. 3'-Phosphoadenylyl sulfate + H2O <=> Adenylyl sulfate + Orthophosphate (R00508, EC 3.1.3.7). Catalysed by 3'(2'), 5'-bisphosphate nucleotidase: O5Y_07890, O5Y_18265; bifunctional oligoribonuclease and PAP phosphatase NrnA: O5Y_12100.
- O-Succinyl-L-homoserine + Hydrogen sulfide => Succinate + L-Homocysteine. O-Succinyl-L-homoserine + Hydrogen sulfide <=> L-Homocysteine + Succinate (R01288, EC 2.5.1.48, 2.5.1.-). Catalysed by cystathionine gamma-synthase: O5Y_19965; O-succinylhomoserine sulfhydrylase: O5Y_06835.
- Thiosulfate => Sulfite. Thiosulfate + Cyanide ion <=> Sulfite + Thiocyanate (R01931, EC 2.8.1.1). Catalysed by thiosulfate/3-mercaptopyruvate sulfurtransferase: O5Y_05700, O5Y_10140, O5Y_16710, O5Y_18490, O5Y_22785.
- L-Homoserine => O-Succinyl-L-homoserine. Succinyl-CoA + L-Homoserine <=> CoA + O-Succinyl-L-homoserine (R01777, EC 2.3.1.46). Catalysed by homoserine O-acetyltransferase/O-succinyltransferase: metX (O5Y_09620).
- Taurine => Sulfite. Taurine + 2-Oxoglutarate + Oxygen <=> Sulfite + Aminoacetaldehyde + Succinate + CO2 (R05320, EC 1.14.11.17). Catalysed by taurine dioxygenase: O5Y_21230.
- Alkanesulfonate => Sulfite. Alkanesulfonate + Reduced FMN + Oxygen <=> Aldehyde + FMN + Sulfite + H2O (R07210, EC 1.14.14.5). Catalysed by FMN reductase: O5Y_23105; alkanesulfonate monooxygenase: O5Y_16700, O5Y_25355, O5Y_28195, O5Y_28200.
- Dimethyl sulfone => Methanesulfonic acid. Dimethyl sulfone + 2 Reduced FMN + 2 Oxygen <=> Methanesulfonic acid + Formaldehyde + 2 FMN + 2 H2O (R10203, EC 1.14.14.35). Catalysed by dimethylsulfone monooxygenase: O5Y_26275.
- Methanesulfonic acid => Sulfite. Methanesulfonic acid + Reduced FMN + Oxygen <=> FMN + Sulfite + H2O + Formaldehyde (R10206, EC 1.14.14.34, 1.14.14.5). Catalysed by FMN reductase: O5Y_23105; alkanesulfonate monooxygenase: O5Y_16700, O5Y_25355, O5Y_28195, O5Y_28200.

Other genes on the map
- O5Y_17310: sulfate ABC transporter ATP-binding protein [K02045; EC 7.3.2.3]
- O5Y_17320: sulfate ABC transporter permease [K02046]
- O5Y_17315: sulfate ABC transporter permease protein [K02047]
- O5Y_23040: ABC transporter ATP-binding protein [K10831; EC 7.6.2.7]
- O5Y_23045: ABC transporter substrate-binding protein [K15551]
- O5Y_23050: ABC transporter permease [K15552]
- O5Y_28175: aliphatic sulfonate ABC transporter substrate-binding protein [K15553]
- O5Y_28210: aliphatic sulfonate ABC transporter substrate-binding protein [K15553]
- O5Y_28180: aliphatic sulfonates ABC transporter permease protein [K15554]
- O5Y_28185: aliphatic sulfonates ABC transporter ATP-binding protein [K15555; EC 7.6.2.14]
- O5Y_17325: sulfate ABC transporter sulfate-binding protein [K23163]

Modules complete in this genome
- Cysteine biosynthesis, serine => cysteine (M00021)
- Assimilatory sulfate reduction, sulfate => H2S (M00176)
